RNA biosynthesis > RNA polymerase II-dependent transcription > transcription co-activation > SAGA complex > HAT histone acetyltransferase module > component SGF29
Oryza sativa Kitaake, MapMan bin assignment (PLAZA 5.0)

Identifier: 15.3.4.3.1.4
Parent bin: RNA biosynthesis > RNA polymerase II-dependent transcription > transcription co-activation > SAGA complex > HAT histone acetyltransferase module

Genes assigned to this bin (1):
- OsKitaake12g100300
